A KEGG organism pathway
Organism: Pseudomonas simiae PCL1751 (Prokaryotes > Bacteria > other Gammaproteobacteria > Pseudomonas)
Projected from a reference pathway through KEGG orthologs, so not all of it need apply to this organism.

Genes:
- dnaK (PF1751_v1c47190): molecular chaperone DnaK [K04043]
- groL (PF1751_v1c44750): chaperonin GroL [K04077; EC 5.6.1.7]
- htpG (PF1751_v1c17760): molecular chaperone HtpG [K04079]
- PF1751_v1c53070: ChaC-like protein [K07232; EC 4.3.2.7]

The pathway described above: Integrated stress response (ISR) signaling pathway - Pseudomonas simiae PCL1751
KEGG pathway pfw04156
Class: Cellular Processes > Cell growth and death
